L-lysine degradation via saccharopine pathway in Ancylostoma caninum

Class: Amino-acid degradation. Proteins placed by automatic annotation (unreviewed entries).

Other members. Genes: ANCCAN_12595 (A0A368GAQ3), ANCCAN_04157 (A0A368GZ97)
